Fatty acid biosynthesis in Saitozyma podzolica

Class: Lipid metabolism. Proteins placed by automatic annotation (unreviewed entries).

Other members. Genes: EHS25_006278 (A0A427YRD9)
